# PK05451.1 targets

Organism: Cannabis sativa
Source: PlantRegMap
Method: promoter scan with the factor's binding motif, no further support

Genes with the motif in their promoter (1831):
PK14682.2, PK17899.1_3, PK14565.1_2, PK09719.1, PK03087.1, PK27747.1, PK09539.1_2, PK16299.1_375, PK20494.1_2, PK21222.1, PK06681.1, PK15811.1_3, PK06636.1_2, PK15471.1, PK23208.1_5, PK28116.1, PK09326.3_3, PK16940.1_2, PK20122.3, PK24302.1_2, PK26427.1_2, PK12076.2_2, PK13955.1_2, PK09831.2, PK25272.1_3,
PK04393.1, PK01998.1_2, PK27561.1_3, PK00154.1, PK00864.1, PK27624.1, PK01013.1, PK04502.2_2, PK13214.1_2, PK06342.3_3, PK12907.1_10, PK02987.2_213, PK02599.3_2, PK27878.1, PK21132.2_2, PK00762.2_3, PK04111.3, PK16299.1_271, PK25303.1_13, PK07350.1_19, PK24901.1, PK06304.1_3, PK08583.1, PK25213.1, PK01460.1,
PK01487.1_139, PK08442.1_5, PK15758.1, PK02966.2_2, PK15857.2_2, PK23257.1_2, PK16762.1_2, PK09107.1, PK04296.1_4, PK08027.3_2, PK07076.1_2, PK10757.2, PK23994.1, PK15964.1_3, PK08327.1, PK12048.2, PK14766.1_2, PK12971.2, PK21061.1_2, PK20284.1, PK25249.1, PK00547.1_5, PK03479.1, PK04837.1_2, PK07708.1,
PK16403.1, PK25375.1, PK01821.1_2, PK10697.1_2, PK12112.5_2, PK06881.1_2, PK28186.1_2, PK14617.1, PK05222.1_2, PK02434.1_2, PK11348.1, PK07066.2_3, PK27349.1, PK10600.1, PK19963.1, PK28446.1, PK02284.2_2, PK14887.1_2, PK26427.1, PK27747.1_2, PK23263.1, PK14879.1_2, PK01020.1, PK03053.1, PK12439.1_2,
PK01786.1_7, PK18123.1, PK27090.1, PK07938.3, PK21248.1_2, PK08189.1_2, PK05984.3, PK20861.1, PK02412.1, PK08381.1, PK03577.1, PK19540.1, PK16512.2_2, PK28830.1_2, PK05247.1_2, PK07338.1, PK29647.1_4, PK21010.1, PK12518.1, PK16861.1_3, PK21420.1, PK05272.1_5, PK20299.1_2, PK17539.2, PK12516.1,
PK17278.1, PK12275.4_5, PK29484.1, PK06841.1, PK26497.1_2, PK11783.1, PK22290.1, PK01180.1, PK27624.1_2, PK03795.2, PK27313.1_2, PK20842.1, PK06614.2_3, PK23212.1_3, PK00334.1_3, PK01895.1_2, PK21104.1, PK04337.1_2, PK00141.1_2, PK15169.1, PK04707.1, PK02936.2_2, PK11368.1, PK22931.1_2, PK02987.2_228,
PK14481.1, PK01045.3, PK05525.2_2, PK09998.1_4, PK29089.1_2, PK07601.1_3, PK17853.2, PK23424.1, PK16196.1_5, PK11555.1, PK10156.1_3, PK02987.4_67, PK22931.1, PK09993.5, PK07787.1, PK20666.1, PK16299.1_312, PK29243.1, PK01671.1_2, PK09829.1, PK00260.1_123, PK29572.1, PK05387.1, PK04200.2, PK29475.1,
PK09833.1_3, PK25480.1, PK16856.1, PK06555.1_2, PK19205.1, PK05247.1, PK20135.1, PK25601.4, PK04200.2_2, PK16235.1, PK02692.1, PK03304.2, PK11101.1_5, PK06999.1_2, PK25206.1_3, PK08976.1, PK13772.1, PK14766.1_3, PK14080.1, PK00836.1_2, PK27208.1_2, PK16445.1, PK17142.1, PK29839.1_3, PK14142.1,
PK21687.3_3, PK21687.2_3, PK01197.2_2, PK02467.1, PK23836.1_3, PK23063.1, PK05247.1_28, PK02942.1, PK14142.1_2, PK20496.1, PK02405.1, PK25605.1, PK04984.1, PK01197.2, PK08211.1_3, PK01123.1_3, PK03195.2_2, PK03631.1_2, PK08691.1_34, PK06172.1_2, PK23963.5, PK10613.1_3, PK15093.1, PK28112.1, PK22696.1,
PK28686.1, PK28015.1_3, PK00072.1_3, PK16098.1_2, PK27093.1_3, PK22744.1_2, PK00735.1, PK12913.1, PK04919.1_4, PK18911.2, PK05161.1_2, PK09845.2_3, PK20666.1_2, PK12302.1, PK23531.1_2, PK27182.3, PK21633.1, PK29055.1, PK04490.1_2, PK02719.2, PK08189.1, PK08908.2, PK23177.1_3, PK02546.1, PK04774.1,
PK13239.1_2, PK20379.1_3, PK16967.1, PK17187.1_2, PK27822.1_2, PK16250.3_6, PK18682.1_2, PK02937.3_2, PK08990.1_4, PK05880.1, PK17226.1, PK29611.1, PK09992.1, PK11166.6, PK05210.2, PK00260.1_2, PK01234.1, PK17369.1_75, PK20316.1, PK11368.1_2, PK18743.1, PK00838.5, PK19527.1, PK08691.1_39, PK11129.1_2,
PK08914.1, PK10103.1_3, PK12907.1, PK21200.2, PK27306.1, PK03024.3, PK17868.1_2, PK10953.1_3, PK27971.1, PK21930.1, PK04189.1_3, PK24275.1_2, PK00273.1, PK07852.2, PK05219.1, PK29544.1_2, PK03607.1, PK16647.1_2, PK10935.4, PK21042.2_2, PK26974.1_2, PK28338.1_2, PK03294.1, PK11995.1, PK09326.2,
PK10330.1, PK20683.1_6, PK24853.1_2, PK28536.1_3, PK17539.3, PK00476.2, PK00138.1_2, PK24746.1_3, PK13980.2_2, PK24365.1, PK09560.1, PK11810.1, PK21011.1_3, PK06924.1_2, PK18838.1, PK00836.1, PK28781.1, PK13880.1_5, PK02987.2_11, PK15586.1, PK07706.2_2, PK21132.2, PK07016.1, PK06610.3, PK00990.1,
PK17892.1_2, PK12423.4_2, PK13148.1, PK28142.1, PK18253.1_2, PK12694.1_2, PK23442.1, PK22967.1_2, PK28354.1, PK04252.1_3, PK08273.1, PK13037.1, PK18838.1_3, PK11763.1_2, PK24713.1, PK25163.1_5, PK23388.1, PK06445.1_8, PK19203.1_2, PK17020.1_3, PK16985.1, PK14565.1, PK00485.1_3, PK18563.1, PK06769.1,
PK05936.1, PK04111.1, PK19682.1_2, PK19778.1, PK20404.1_5, PK25064.1, PK05379.1_4, PK09139.1, PK24255.1_3, PK11796.2_2, PK08360.2, PK23689.2, PK09107.2, PK12404.1_8, PK16836.1_3, PK24719.1, PK07974.1, PK13889.1, PK08852.2_3, PK01594.2, PK18582.1_2, PK10613.1, PK27039.1, PK23754.1, PK04189.1_2,
PK14852.1, PK17278.1_3, PK24068.4_2, PK12675.1_7, PK25654.1, PK09382.3_2, PK28668.1, PK06349.1_7, PK14720.1_2, PK12020.1_5, PK01164.1_2, PK12131.7, PK04111.1_2, PK11610.1_3, PK06610.2_2, PK07214.2_2, PK08032.1, PK09738.1, PK17568.1, PK05247.1_18, PK12275.4_7, PK26374.1_3, PK10095.1, PK07304.1, PK14202.1,
PK08662.1, PK04319.2, PK09011.1_3, PK07216.1_4, PK01700.1_3, PK12423.1_3, PK12581.1, PK02677.2_27, PK25834.1_77, PK06726.1_2, PK09000.1_2, PK27747.1_3, PK17988.1_4, PK13372.2_2, PK19751.1, PK16252.1, PK25577.1, PK14447.1_3, PK28167.1, PK09326.1_3, PK12341.1_2, PK14665.5, PK20839.1, PK10151.1_2, PK05297.1_2,
PK00202.4, PK21567.1_4, PK12076.1_2, PK09719.1_3, PK12798.1, PK00624.1_2, PK19064.1, PK07560.2_2, PK29857.1, PK24255.1_4, PK03869.2, PK08027.1_3, PK11401.2, PK11309.1_2, PK19095.1_4, PK00580.1, PK05538.2_2, PK10356.1_4, PK03158.2, PK21932.1, PK05247.1_5, PK25666.1_3, PK10074.1_2, PK16169.2, PK25360.1,
PK09326.2_6, PK12675.1_6, PK20122.3_3, PK05247.1_24, PK22954.3, PK09200.1, PK17853.1, PK03195.1_2, PK08188.1_3, PK08360.1, PK12010.1, PK10742.1, PK26835.1_3, PK03564.2, PK08184.1, PK04580.1, PK04427.1_2, PK06753.1_2, PK29739.1_2, PK06904.2_3, PK17727.1, PK27232.1_3, PK25738.1, PK19581.1_3, PK10185.1_3,
PK12543.1, PK06968.3, PK06270.2_2, PK17635.1_5, PK27253.1, PK01228.5_5, PK11166.7, PK23689.2_2, PK09636.1, PK24783.1, PK05379.1_5, PK00260.1_94, PK23776.1, PK28000.1_5, PK10156.1_2, PK12400.1_2, PK11965.4_2, PK21878.1_2, PK09297.1, PK27899.1, PK00738.1_2, PK27050.1_2, PK19005.1, PK22913.2, PK11129.1,
PK26910.1, PK25959.1, PK06544.1_5, PK03114.2_3, PK07548.5, PK17104.1_3, PK08393.1, PK26111.1, PK05880.1_2, PK09833.2, PK00142.1_2, PK15437.2, PK12426.1_3, PK12730.1, PK27090.1_2, PK03848.1, PK19634.1, PK13004.1_2, PK16751.1, PK10983.5_23, PK19173.3_23, PK14278.2, PK24275.1, PK23850.1, PK23296.1,
PK13218.1, PK23886.1_3, PK00634.1, PK09039.2_3, PK20484.2_2, PK00202.7_5, PK08381.3, PK23503.1_2, PK00904.1, PK26125.1_5, PK20723.1, PK04502.1, PK18089.1, PK05247.1_29, PK10042.1_2, PK08225.1_2, PK12404.1_5, PK29663.1, PK12131.6, PK23409.1_3, PK12108.1, PK02987.4_171, PK15469.1, PK21673.1_3, PK08708.1,
PK04313.1, PK09326.2_3, PK25340.1_3, PK25489.1_2, PK13540.1, PK27491.1_2, PK01502.2_2, PK05230.1_2, PK11558.1, PK04112.1_2, PK09326.1, PK14534.2, PK24776.1_5, PK24810.1_5, PK29420.1, PK15709.1, PK29475.1_2, PK24056.1, PK12152.1, PK27964.1, PK26422.1, PK01821.1_4, PK01145.1_2, PK24784.1, PK00138.1,
PK15485.1, PK03336.1_5, PK05261.8, PK05452.1, PK08190.1_3, PK21228.1, PK15467.1_2, PK12275.4, PK06536.1_15, PK16078.1_3, PK11965.2_3, PK26948.1, PK22808.1, PK19936.1, PK05041.1_2, PK10811.1_2, PK07597.2_2, PK29089.1, PK08518.1, PK25662.1, PK00434.1_2, PK13743.2, PK27495.1, PK09909.1, PK17369.3_8,
PK05172.3, PK04359.1_5, PK00202.7, PK18974.1_2, PK04979.1_3, PK02650.1, PK20080.1, PK12613.1, PK27313.1, PK08266.1, PK03114.1, PK25482.1_2, PK14278.5, PK01821.1_3, PK06614.4_187, PK00848.1, PK06648.1_2, PK24762.1_2, PK13303.2, PK24414.1, PK28000.1_3, PK20650.1_4, PK27878.1_2, PK21778.1, PK23193.1,
PK07287.1, PK18523.1_4, PK25630.1, PK03246.1_3, PK13058.1, PK24463.1, PK02534.1, PK15823.1, PK00888.3, PK08990.2_2, PK11166.7_2, PK06591.1, PK23554.1_3, PK23257.1_3, PK15772.1, PK22041.1_5, PK00624.2, PK04750.2, PK11401.2_2, PK25920.1, PK12945.1_2, PK27070.1_335, PK15838.1_3, PK07294.1, PK08027.1_2,
PK09654.1_2, PK08664.1, PK15465.2, PK15544.1_3, PK01164.1_3, PK23466.1, PK15944.1, PK17555.1_4, PK28408.1, PK12176.1, PK04507.1, PK17892.1, PK23759.1, PK01080.1, PK07076.2_2, PK11497.1, PK01455.1, PK04979.1_2, PK17023.1_2, PK08852.1_3, PK23913.1_2, PK04013.1, PK26813.1, PK09390.1, PK05660.1_3,
PK01790.3, PK03336.3, PK20246.1, PK03684.1_3, PK22403.1, PK25700.1, PK06510.1, PK22772.1_3, PK05165.1_2, PK05415.1, PK29278.1, PK26266.1_2, PK14605.1, PK09719.2_3, PK04696.1, PK00698.1_2, PK17801.1, PK22386.1_2, PK10182.2_2, PK12838.1_2, PK06849.1, PK27208.1, PK08855.1_2, PK05595.1, PK13372.1_2,
PK22106.1, PK18072.1, PK10103.2_3, PK14724.1, PK01301.2, PK28036.1, PK07997.1, PK04703.1_2, PK00762.1_3, PK02094.1, PK26266.1, PK10173.1_2, PK01502.2, PK15899.1, PK24992.1, PK17371.1, PK05210.1, PK17369.1_45, PK04427.1, PK12112.5, PK17872.1_3, PK23323.1, PK05219.3, PK19801.1_3, PK13980.2,
PK22447.2, PK21018.1, PK01326.1, PK04941.1_2, PK25737.1_3, PK03289.2_2, PK23212.1_2, PK07938.5_2, PK16299.1_239, PK19853.1, PK06070.2_4, PK05391.1, PK10095.1_2, PK16669.1, PK06957.1, PK10976.1, PK02913.3_2, PK13746.1_2, PK23290.1, PK25340.1_2, PK19063.1, PK15949.1_6, PK23689.1_2, PK12268.1_2, PK13432.1,
PK20340.1_2, PK07995.1, PK29496.1, PK22369.1, PK05255.1, PK17331.1, PK03114.1_4, PK09845.1_6, PK17343.3, PK03289.1_2, PK14117.1_3, PK05247.1_26, PK05247.1_4, PK00983.1_4, PK06502.1, PK06703.1, PK27940.1, PK01669.1, PK01696.1, PK22828.1_2, PK15908.1_2, PK09345.1, PK01700.1, PK22230.1, PK16333.1_2,
PK02987.4_152, PK20299.1, PK17077.1_3, PK15772.1_2, PK11775.1_2, PK14682.1_3, PK09618.1_3, PK27697.1, PK17747.1, PK09861.1_2, PK01693.1, PK06089.1_4, PK17004.1_2, PK21038.1, PK11295.1, PK17512.1, PK17872.1_4, PK05247.1_3, PK09861.1_8, PK27863.1, PK12971.1, PK06517.1_2, PK23531.1, PK25445.1, PK21200.2_2,
PK28308.1, PK13503.1_5, PK08211.1_2, PK07430.1_2, PK20006.1, PK16783.1_2, PK10953.1_2, PK24621.1, PK12131.6_2, PK05466.1_4, PK02401.1_5, PK13408.2_2, PK07010.1_2, PK12443.1, PK00142.1, PK21132.1, PK02691.3, PK06536.1_2, PK24405.1, PK11030.1_3, PK06692.4, PK05247.1_7, PK12588.1, PK04175.3, PK17707.2_37,
PK07597.1_2, PK00782.2, PK19036.2, PK06340.1_2, PK24345.1, PK25186.1, PK21200.1_2, PK00099.1, PK19192.1_5, PK29521.1_2, PK08561.3_4, PK16699.1_2, PK04819.1_2, PK26725.1_2, PK11303.1_2, PK08047.1, PK01895.1, PK09427.1_4, PK21191.1_2, PK02100.1_2, PK25949.1, PK14261.2, PK23293.1, PK05524.1, PK01494.1,
PK04984.2, PK11323.1, PK28117.1_8, PK14038.4, PK09565.1_2, PK08561.3, PK06536.1_17, PK05660.1, PK20484.1_2, PK00762.3_2, PK24255.1_2, PK07118.1, PK17984.1, PK05247.1_9, PK06172.1, PK06252.1, PK09539.1, PK04919.1, PK06270.2, PK22913.1, PK07828.1, PK09654.1_4, PK20788.1_2, PK19189.1_2, PK10068.3,
PK17479.2, PK26451.1, PK01274.1_2, PK23064.1_3, PK01123.2, PK11002.1_2, PK18467.1_3, PK16299.1_203, PK00958.1, PK11810.2, PK05292.1, PK07713.1, PK24397.1_2, PK01509.1, PK04111.3_2, PK10900.8, PK17369.9_20, PK26689.1_4, PK28112.1_4, PK07338.1_2, PK00762.2_2, PK28231.1, PK04837.1, PK13903.1, PK10695.1,
PK17278.1_2, PK01951.1, PK12907.1_7, PK12486.1, PK10847.1_2, PK26497.1_3, PK22680.2_2, PK28080.1_2, PK16196.1_2, PK15908.1_3, PK22143.1, PK12300.1_2, PK17427.1, PK04330.1_3, PK12492.1_2, PK21773.1, PK29280.1, PK20289.1, PK21012.1, PK00885.2, PK08312.1, PK04565.1_4, PK03336.3_2, PK14326.1_4, PK03040.1,
PK06172.2, PK23143.1_4, PK16299.1_138, PK02684.1_2, PK17831.2, PK25313.1, PK23497.1_2, PK08225.2_2, PK16421.7, PK01390.1_6, PK11197.1, PK02111.1, PK08027.3_3, PK09374.1, PK22156.1, PK12740.1_2, PK01183.1_3, PK23257.1, PK15949.1_4, PK19145.2_11, PK04330.1_2, PK03114.2, PK02988.4, PK19543.1, PK02694.1_4,
PK04281.1, PK03084.1, PK02719.2_2, PK13056.1_3, PK27384.1, PK10697.1, PK16138.4, PK14653.1, PK09826.1, PK06260.1_2, PK11472.1_3, PK05080.2_3, PK12122.1_3, PK25577.1_2, PK15472.1_2, PK27811.1_2, PK15386.1_6, PK23796.1_2, PK07016.1_3, PK00558.1, PK01415.1, PK05387.1_2, PK09326.3, PK01023.14_146, PK04296.1,
PK23058.1_2, PK06294.1, PK08672.1_3, PK14194.2, PK07475.1_2, PK26134.1_3, PK20032.1_2, PK09390.2, PK02987.2_142, PK06861.1, PK09764.1, PK25462.1_2, PK14682.1_2, PK17502.1_4, PK05247.1_17, PK07762.1_4, PK22744.1, PK09427.2_4, PK16897.4, PK23506.1, PK09326.3_6, PK11370.1, PK14640.1_2, PK12152.1_3, PK06921.1,
PK07772.1_2, PK05957.3_3, PK21559.1, PK19527.1_2, PK14823.1, PK03158.1, PK17077.2_2, PK10900.8_2, PK24850.1, PK19801.1_4, PK01487.1_688, PK23058.1, PK11956.1, PK01594.1, PK29042.1, PK03216.1, PK13540.2_2, PK13393.1, PK00735.2_3, PK28830.1, PK02371.1, PK01274.2, PK04896.1_2, PK00904.2, PK08723.1_3,
PK05516.1, PK07145.1, PK05247.1_25, PK13906.1, PK08950.1_3, PK00762.1_2, PK23836.1_2, PK28276.1, PK16774.1, PK10229.1, PK11199.3, PK05633.1, PK00650.1_2, PK17476.1, PK01970.1_6, PK29647.1_3, PK16046.1, PK07216.1_3, PK11639.1_2, PK09670.1, PK06378.1_2, PK14194.1, PK15964.1_4, PK11610.2, PK07494.1,
PK04222.2, PK06614.4_74, PK00598.1, PK25781.1, PK10526.1, PK13477.1_3, PK11639.1, PK16387.1_2, PK13829.1, PK06852.1, PK19145.1_21, PK09047.1, PK15811.1_2, PK25382.1_2, PK09556.1_2, PK28017.1, PK26235.1, PK02241.1_3, PK16524.1, PK12539.1, PK11432.1, PK05575.1, PK12131.4, PK14210.1_2, PK12707.3,
PK24590.1, PK15806.2, PK05812.1_2, PK06342.5, PK04617.1_4, PK00669.2, PK19768.1, PK22611.1_2, PK27232.1_4, PK12459.1_2, PK04819.2_2, PK15649.1, PK26950.1, PK27543.1, PK12338.1, PK00472.2_2, PK02502.1_2, PK05319.2, PK04111.2_2, PK06285.1, PK01657.1_7, PK02987.4_16, PK20061.1, PK13514.1, PK05253.1,
PK02148.1_2, PK06551.1_2, PK16235.1_2, PK29539.1, PK14619.1, PK19473.1, PK09826.2, PK02401.2_3, PK26762.1, PK27796.1_2, PK11843.2_3, PK03336.1_3, PK08225.2_3, PK13753.1_2, PK23917.1, PK00351.3_2, PK01554.2, PK01842.3_3, PK04477.1, PK20763.1, PK19173.2_36, PK20061.1_2, PK00376.1, PK01036.1_3, PK24766.2,
PK19196.1, PK23886.1, PK17224.1, PK14695.1, PK24630.1_3, PK08246.1_2, PK20421.1, PK01023.14_57, PK24595.1, PK03775.1, PK07002.1, PK20860.1, PK12963.1_2, PK28879.1, PK08760.2, PK21676.1, PK21374.1, PK01782.1_2, PK22381.1_2, PK28847.1, PK23372.1_2, PK01123.2_2, PK13082.1_2, PK02937.1_2, PK21054.1_2,
PK05422.1_2, PK10853.1_2, PK12910.1, PK10872.2, PK25979.1, PK20032.2_4, PK28524.1_2, PK07216.2, PK16410.1, PK10615.1, PK05247.1_11, PK14478.1_6, PK09326.2_5, PK16211.1, PK02094.1_2, PK24592.1_2, PK01990.1, PK24766.1, PK01842.1_4, PK16445.1_2, PK09039.2_2, PK23913.1, PK12457.5_2, PK10182.1_4, PK10964.1,
PK26158.1, PK01669.1_2, PK03272.1_2, PK22423.1_2, PK04722.1_2, PK20496.1_2, PK23212.1_4, PK04477.2, PK15634.1, PK13056.2_2, PK23689.1, PK05422.1, PK25525.1_2, PK02913.2_2, PK16783.1_3, PK11472.1, PK10694.1, PK19634.1_2, PK02599.3, PK10229.1_2, PK02834.1_2, PK05386.1, PK04405.1, PK03216.1_2, PK22369.1_2,
PK06304.1_2, PK07938.2, PK05475.1_4, PK24255.1, PK02599.2_2, PK13701.1, PK01998.1_4, PK12740.1_3, PK24094.1, PK11924.1_2, PK04383.1, PK13699.1_2, PK12533.1, PK16275.1, PK01693.1_3, PK15472.1, PK09326.1_6, PK28115.1, PK08996.2_2, PK02832.1, PK12891.1_3, PK26805.1_4, PK00319.1_2, PK12048.1_2, PK17343.3_2,
PK00805.1, PK04760.1, PK06070.1_4, PK01396.1_2, PK08317.1, PK06924.2_2, PK23424.1_3, PK23466.1_2, PK12658.1_6, PK23725.1, PK24937.1_2, PK04941.1_4, PK02838.7, PK21750.1_2, PK09366.1, PK07708.1_2, PK10905.1_4, PK06861.2, PK05930.2, PK02932.1_17, PK02473.3, PK06342.1_4, PK09291.1, PK02599.2, PK01301.1,
PK06999.2_2, PK11610.2_3, PK13303.1, PK28164.1_4, PK12618.2, PK13594.1, PK00039.1, PK06729.2_3, PK00634.1_4, PK01821.1, PK20802.1_3, PK12783.1, PK10935.4_2, PK14720.1, PK16218.2, PK08225.1_4, PK12709.1_2, PK15463.1, PK04112.1, PK16695.1, PK18600.1_5, PK08266.1_2, PK13763.1, PK05165.1_4, PK27960.1,
PK21295.1, PK14852.1_2, PK29603.1_3, PK19196.1_2, PK11686.1_2, PK24762.1, PK16299.1_56, PK19189.1_3, PK13040.1_2, PK17831.1, PK20788.1_4, PK19005.1_2, PK02684.1_3, PK08734.1, PK19036.1, PK26111.1_2, PK06089.2, PK29528.1, PK10156.1, PK10900.9_2, PK17635.1_4, PK01243.2_2, PK09720.1_2, PK10757.1, PK00444.1_2,
PK22423.1, PK17891.1_2, PK25206.1_2, PK28080.1, PK29521.1, PK04478.1_2, PK28186.1, PK25738.1_2, PK05246.1, PK01401.1, PK02748.1_4, PK08246.3, PK17077.1_2, PK11199.1, PK16098.3, PK05247.1_8, PK22601.1, PK00611.2, PK02987.4_270, PK24345.1_2, PK20122.3_2, PK18572.1, PK10768.1, PK09383.1_2, PK00547.1,
PK01970.1_25, PK03547.1, PK06154.1_5, PK08047.2, PK26935.1, PK08885.1_3, PK06692.3, PK20122.2, PK10400.1, PK11018.1_11, PK22223.1_2, PK12945.1, PK10331.1_2, PK01905.4, PK07330.3, PK09079.1, PK25272.1, PK12717.1_4, PK01693.1_2, PK02053.1, PK06279.1_2, PK06536.1_20, PK29420.1_2, PK02987.2_130, PK27871.1,
PK19581.1_2, PK27822.1, PK18886.2, PK01786.1_3, PK04506.1, PK01696.2, PK13201.1, PK04341.1_5, PK17707.1_39, PK00260.1_41, PK20484.1, PK15093.1_2, PK12396.2, PK07214.1, PK16866.1_4, PK25638.1, PK18572.1_3, PK00762.3_3, PK20424.1, PK08672.1_2, PK04892.1, PK02946.1, PK20174.1_3, PK26120.1, PK12526.1_3,
PK17926.1, PK08225.1_3, PK00055.5, PK06729.2_2, PK05247.1_14, PK06614.4_170, PK18095.1_2, PK09399.1, PK01228.5_4, PK18279.1, PK19081.1_3, PK22354.1, PK18199.1, PK01243.2, PK15318.1, PK11831.1, PK08098.2, PK07214.1_2, PK21191.1_3, PK19595.1_3, PK27329.1, PK29636.1, PK00650.4, PK01842.2_3, PK29544.1,
PK21018.1_2, PK07938.5, PK19496.1_3, PK11610.1_2, PK04439.1, PK17727.1_2, PK07330.2, PK21434.1, PK23978.1_2, PK11158.3, PK04466.1_2, PK19142.1, PK00524.1, PK22617.1_2, PK21878.1, PK14075.2, PK07128.1_2, PK24403.1, PK01970.1_43, PK29379.1_2, PK03926.1_4, PK28015.1, PK28354.1_2, PK25601.1, PK08211.1,
PK07601.1_2, PK22720.1, PK18460.1_2, PK16333.1, PK10008.1, PK03454.1_2, PK27394.1, PK27236.1, PK23963.7, PK18886.1, PK09382.1, PK23414.1, PK03336.2, PK12658.1_5, PK04111.2, PK28557.2_4, PK06697.1, PK10983.5_32, PK19149.1_2, PK27567.1_8, PK23497.1, PK27234.1, PK00281.1_3, PK12093.1, PK06378.1_3,
PK28898.1_2, PK05247.1_23, PK20376.2, PK08950.1_7, PK23251.1_2, PK00075.1, PK05989.1_2, PK25482.1_3, PK04385.1, PK16804.1, PK04963.1_3, PK18682.1, PK22692.1_2, PK01023.14_66, PK10042.1_3, PK09556.1, PK08787.1_4, PK08360.1_3, PK10526.1_2, PK20502.1, PK14907.1, PK10301.1_2, PK12674.2, PK11661.1, PK15772.1_3,
PK12707.3_2, PK06332.1, PK11074.1, PK16130.1, PK23994.1_2, PK03362.1_2, PK01274.1, PK05635.1_2, PK10330.1_2, PK12907.1_4, PK09719.2, PK11956.1_2, PK21707.1, PK12131.4_2, PK10086.1, PK12318.1, PK19064.1_2, PK11158.3_2, PK17926.1_4, PK07069.1_2, PK14785.1_2, PK10853.1, PK08843.1_2, PK17427.3, PK14073.1_2,
PK12246.1, PK11604.1_5, PK25351.1_2, PK03672.1, PK09865.1, PK23886.1_2, PK02913.3, PK27111.1, PK01301.3, PK05247.1_6, PK25120.1, PK12907.1_6, PK16169.2_2, PK14887.1, PK04010.1, PK15288.1, PK05635.1, PK14354.1, PK05381.1_2, PK29739.1, PK14242.1, PK20314.1, PK03618.1_5, PK07994.1, PK14414.1_2,
PK16499.1_2, PK10073.5_2, PK10882.1, PK04903.1, PK00624.1, PK15471.1_2, PK17240.2, PK09382.3, PK04252.2_2, PK16512.1_2, PK05660.1_2, PK28508.1_4, PK05486.1, PK08225.2, PK25079.1_3, PK15544.1, PK21132.1_2, PK24159.1, PK21012.2, PK25375.1_2, PK06569.2, PK02533.1, PK11807.1, PK03073.1, PK28015.1_2,
PK16888.1_2, PK11176.6, PK26120.1_3, PK07271.1_3, PK08513.1_3, PK06536.1_9, PK22066.10, PK02913.2, PK06610.4, PK24302.1, PK01487.1_645, PK09416.1_3, PK01782.1, PK26717.1_2, PK11479.1, PK11323.2, PK15705.1, PK16780.1, PK27904.1, PK10312.1, PK24068.1_5, PK04619.1_2, PK07408.1_2, PK02987.4_46, PK26987.1,
PK10627.1, PK06551.1, PK28023.1, PK24992.1_2, PK28418.1_20, PK28928.1_3, PK13594.1_2, PK10344.2, PK18783.1, PK28921.1, PK03631.1, PK21750.1_4, PK17513.1, PK16647.1_3, PK11099.1, PK18549.1_58, PK20176.1, PK13004.1_3, PK18484.2_2, PK10344.1, PK02987.2_60, PK23409.1, PK11329.1, PK05864.1, PK20030.1_2,
PK08234.1, PK18379.1_4, PK06030.2, PK06152.1, PK09516.1, PK06947.1, PK20200.1_3, PK20788.1_3, PK05123.2_2, PK04474.3, PK13761.1_4, PK18135.1, PK05247.1_20, PK24906.1, PK02987.2_37, PK15185.1_2, PK23251.1, PK20453.1_3, PK01243.2_3, PK20802.1_2, PK27875.1, PK11604.1_4, PK20378.1, PK00848.2, PK21061.1,
PK03093.1, PK23013.1, PK27263.1_3, PK12962.1, PK07548.1, PK03818.1_4, PK23901.1, PK14415.1, PK11868.1_2, PK17512.2, PK08451.1_2, PK06670.1, PK01080.1_2, PK06803.1_5, PK13477.1, PK01123.1_2, PK12838.1, PK12492.1_3, PK28000.1_4, PK03336.1, PK24759.1, PK02094.1_3, PK15846.1, PK28508.1_6, PK07216.2_2,
PK09011.1_5, PK16511.1, PK28781.1_2, PK23117.1, PK22847.1, PK10213.2, PK21826.1_2, PK17353.1, PK07973.1_2, PK12963.1, PK23186.1, PK01938.2, PK07725.1_2, PK07777.1_2, PK08381.1_3, PK28557.2, PK21042.1_2, PK10905.1_2, PK05210.2_2, PK13618.1, PK01370.1_2, PK11274.1, PK12400.2, PK20169.1, PK03114.1_3,
PK20200.1_4, PK05793.1, PK16299.1_124, PK14181.1_7, PK06981.1, PK00411.1, PK04319.1, PK04892.1_2, PK23299.1_36, PK24853.1, PK17507.9, PK07193.1, PK25462.1, PK07287.1_2, PK16299.1_204, PK11432.1_2, PK02987.2_128, PK14153.1, PK08121.1_2, PK00782.1, PK07938.5_3, PK08188.1_5, PK00547.1_3, PK07918.1_2, PK28052.1,
PK05165.1_3, PK01671.1, PK23551.1, PK01895.1_4, PK29701.1, PK02240.2_2, PK29679.1_2, PK09690.1, PK26232.1_2, PK02966.3, PK08875.1, PK25834.1_6, PK09909.1_3, PK13746.1, PK12396.1, PK06551.2, PK03114.2_4, PK13701.1_2, PK22448.1_3, PK01452.2, PK00173.17_2, PK04490.2, PK20080.1_2, PK03722.1, PK06825.1_2,
PK20453.1, PK12457.1_3, PK00411.1_2, PK04098.1_2, PK19900.1, PK01758.1, PK04119.1, PK13761.1_3, PK03044.2, PK11771.2_3, PK27078.1, PK15695.1_2, PK17476.1_2, PK25782.1, PK08908.1_2, PK22662.1, PK05864.2, PK17507.10, PK11686.1_4, PK03620.1, PK18250.1_4, PK08756.5, PK15805.1_5, PK24368.1, PK24621.1_3,
PK11048.1, PK04374.3_3, PK10900.9, PK11691.1_2, PK12048.2_3, PK25766.1, PK27384.1_2, PK27157.1_7, PK25482.1, PK09297.1_3, PK01693.2, PK22621.1, PK02987.4_150, PK11965.1_3, PK25382.1, PK07408.1, PK10220.1_2, PK16299.1_335, PK04502.2, PK11684.1, PK04941.1_3, PK05210.1_2, PK07301.3, PK11395.1, PK06536.1_11,
PK00039.1_2, PK02987.4_255, PK05247.1_22, PK13646.1_4, PK01274.2_2, PK27070.1_244, PK16675.1, PK21200.1, PK23932.1, PK09514.1_3, PK15434.1_2, PK02100.1, PK24255.1_6, PK04454.1_4, PK12426.1, PK19203.1_3, PK02838.3_2, PK11965.1_4, PK12962.1_2, PK14979.1, PK02866.1_2, PK07808.1_3, PK13906.1_2, PK20340.1_3, PK09416.1_4,
PK02966.1_2, PK27505.1, PK24804.1, PK05253.1_2, PK16417.1_2, PK14572.1_2, PK10870.1, PK13004.1, PK28233.1, PK09326.3_5, PK00356.1, PK10345.1, PK09326.1_5, PK05247.1_10, PK13968.1, PK15150.2_2, PK07751.1_2, PK10983.5_17, PK02866.1, PK10847.1, PK03869.1, PK05297.1, PK10968.1_3, PK27092.1, PK27678.1,
PK14105.1, PK25340.1, PK07214.2, PK02473.1, PK10935.4_3, PK08513.1_4
